Pathway: Vancomycin resistance - Candidatus Electronema aureum
KEGG pathway eaq01502
Organism: Candidatus Electronema aureum (Prokaryotes > Bacteria > Thermodesulfobacteriota > Electronema)
Derived from the reference map by orthology, which does not show that the pathway is active here.
Only part of this genome's gene assignments is listed here.
Class: Human Diseases > Drug resistance: antimicrobial

## Genes
mraY (LDFHOB_05345): phospho-N-acetylmuramoyl-pentapeptide-transferase [K01000; EC 2.7.8.13]
alr (LDFHOB_11905): alanine racemase [K01775; EC 5.1.1.1]
murG (LDFHOB_05505): UDP-N-acetylglucosamine--N-acetylmuramyl-(pentapeptide) pyrophosphoryl-undecaprenol N-acetylglucosamine transferase [K02563; EC 2.4.1.227]
